Betaine biosynthesis via choline pathway in Thalassobius vesicularis

Class: Amine and polyamine biosynthesis. Proteins placed by automatic annotation (unreviewed entries).

Sub-pathway: betaine aldehyde from choline (cytochrome c reductase route)
Step 1 of 1: choline dehydrogenase (EC 1.1.99.1). Genes: betA (E7681_05035, A0A4S3MD61)
  choline + A = betaine aldehyde + AH2 [RHEA:17433]

Not placed at a step:
Other members. Genes: betI (E7681_05045, A0A4S3MB34)
